Salmonella enterica subsp. enterica serovar Newport str. CVM N18486
============================================================

Carbohydrate-active enzymes of this genome, by CAZy family (locus or protein name [GenBank protein]).
Taxonomy ID: 858306
Lineage: cellular organisms; Bacteria; Pseudomonadati; Pseudomonadota; Gammaproteobacteria; Enterobacterales; Enterobacteriaceae; Salmonella; Salmonella enterica; Salmonella enterica subsp. enterica; Salmonella enterica subsp. enterica serovar Newport
Glycoside Hydrolases (GH) in 49 proteins; GlycosylTransferases (GT) in 51 proteins; Carbohydrate Esterases (CE) in 3 proteins; Carbohydrate-Binding Modules (CBM) in 12 proteins

GH1 (2): SEEN486_05075 [AIT45281.1]; SEEN486_01495 [AIT44592.1]
GH3 (2): SEEN486_20140 [AIT48121.1]; SEEN486_15245 [AIT47192.1]
GH4 (2): SEEN486_07855 [AIT45794.1]; SEEN486_15780 [AIT47292.1]
GH8 (1): SEEN486_04305 [AIT45131.1]
GH13 (4): SEEN486_08585 [AIT45932.1]; SEEN486_16995 [AIT47525.1]; SEEN486_04535 (MalS) [AIT45175.1]; SEEN486_19085 [AIT47920.1]
GH18+CBM5 (1): SEEN486_09380 [AIT46083.1]
GH19 (1): SEEN486_18625 (fragment) [AIT47833.1]
GH19+CBM73 (1): SEEN486_10475 [AIT46298.1]
GH23 (6): SEEN486_07445 [AIT45715.1]; SEEN486_00570 [AIT44414.1]; SEEN486_18230 [AIT47760.1]; SEEN486_22115 [AIT48494.1]; SEEN486_09210 [AIT46049.1]; SEEN486_01835 (MltC) [AIT44658.1]
GH23+CBM50+CBM50 (1): SEEN486_10610 (MltD) [AIT46319.1]
GH24 (4): SEEN486_04245 (fragment) [AIT45119.1]; SEEN486_06600 [AIT45562.1]; SEEN486_14330 [AIT47018.1]; SEEN486_22360 [AIT48539.1]
GH31 (3): SEEN486_04960 [AIT45260.1]; SEEN486_09500 [AIT46107.1]; SEEN486_06240 [AIT45491.1]
GH33 (1): SEEN486_15455 [AIT47229.1]
GH37 (2): SEEN486_18215 (TreA) [AIT47757.1]; SEEN486_04235 (TreF) [AIT45117.1]
GH43 (1): SEEN486_10040 [AIT46212.1]
GH73 (2): SEEN486_15110 (FlgJ) [AIT47165.1]; SEEN486_04530 [AIT45174.1]
GH77 (1): SEEN486_03815 (MalQ) [AIT45035.1]
GH102 (1): SEEN486_01165 (MltA) [AIT44530.1]
GH103 (1): SEEN486_00340 [AIT44368.1]
GH105 (1): SEEN486_18835 [AIT47873.1]
GH108 (1): SEEN486_09370 [AIT46081.1]
GH127 (1): SEEN486_04610 [AIT45190.1]
GH186 (2): SEEN486_14950 (MdoG) [AIT47134.1]; SEEN486_17315 (MdoD) [AIT47587.1]
GHnc (2): SEEN486_05215 [AIT45306.1]; SEEN486_15195 [AIT47182.1]
GT1 (1): SEEN486_00045 [AIT44316.1]
GT2 (12): SEEN486_12990 [AIT46766.1]; SEEN486_12145 [AIT46610.1]; SEEN486_19870 [AIT48068.1]; SEEN486_19745 [AIT48043.1]; SEEN486_19890 [AIT48072.1]; SEEN486_14955 [AIT47135.1]; SEEN486_04750 [AIT45218.1]; SEEN486_19750 [AIT48044.1]; SEEN486_04315 (BcsA) [AIT45133.1]; SEEN486_12970 [AIT46762.1]; SEEN486_07380 [AIT45702.1]; SEEN486_20755 [AIT48235.1]
GT4 (11): SEEN486_04785 [AIT45225.1]; SEEN486_19880 [AIT48070.1]; SEEN486_04825 [AIT45233.1]; SEEN486_19735 [AIT48041.1]; SEEN486_19845 [AIT48063.1]; SEEN486_19815 [AIT48057.1]; SEEN486_12975 [AIT46763.1]; SEEN486_18555 (fragment) [AIT47823.1]; SEEN486_19730 [AIT48040.1]; SEEN486_04810 [AIT45230.1]; SEEN486_18550 (fragment) [AIT47822.1]
GT5 (1): SEEN486_03890 (GlgA) [AIT45050.1]
GT8 (3): SEEN486_04800 [AIT45228.1]; SEEN486_04815 [AIT45231.1]; SEEN486_04805 [AIT45229.1]
GT9 (3): SEEN486_04770 [AIT45222.1]; SEEN486_04830 [AIT45234.1]; SEEN486_04775 [AIT45223.1]
GT19 (1): SEEN486_10455 (LpxB) [AIT46294.1]
GT20 (1): SEEN486_18915 [AIT47889.1]
GT26 (1): SEEN486_05845 [AIT45421.1]
GT28 (1): SEEN486_09935 (MurG) [AIT46191.1]
GT30 (1): SEEN486_04835 [AIT45235.1]
GT35 (2): SEEN486_03885 [AIT45049.1]; SEEN486_03820 [AIT45036.1]
GT51 (4): SEEN486_02890 (MtgA) [AIT44860.1]; SEEN486_03715 (MrcA) [AIT45015.1]; SEEN486_10260 (MrcB) [AIT46255.1]; SEEN486_21935 [AIT48459.1]
GT56 (1): SEEN486_05835 [AIT45419.1]
GT73 (1): SEEN486_04790 [AIT45226.1]
GT83 (1): SEEN486_20770 (ArnT) [AIT48238.1]
GT119 (2): SEEN486_09930 [AIT46190.1]; SEEN486_12555 [AIT46690.1]
GT120 (1): SEEN486_05840 [AIT45420.1]
GT121 (2): SEEN486_04780 [AIT45224.1]; SEEN486_19740 [AIT48042.1]
GTnc (1): SEEN486_12995 [AIT46767.1]
CE8 (1): SEEN486_13305 [AIT46820.1]
CE9 (1): SEEN486_12780 (NagA) [AIT46727.1]
CE11 (1): SEEN486_09965 (LpxC) [AIT46197.1]
CBM34+GH13 (1): SEEN486_11370 [AIT46460.1]
CBM48+GH13 (4): SEEN486_17000 [AIT47526.1]; SEEN486_16990 [AIT47524.1]; SEEN486_03900 [AIT45052.1]; SEEN486_03905 [AIT45053.1]
CBM50 (4): SEEN486_00155 [AIT44337.1]; SEEN486_18730 [AIT47852.1]; SEEN486_01425 [AIT44578.1]; SEEN486_00825 (NlpD) [AIT44463.1]